One subsystem of EMBL GEMs Pseudodesulfovibrio indicus J2, a genome-scale metabolic model of Pseudodesulfovibrio indicus J2: 10 reactions and 4 genes.
The model file names no subsystems; reactions are grouped by the subsystem or pathway that their identifiers have in BiGG, VMH, KEGG or MetaCyc, so a group may be only a fragment of its pathway.

1. N-Acetylneuraminate pyruvate-lyase, EC 2.5.1.56
   N-Acetyl-D-mannosamine + H2O + Phosphoenolpyruvate -> N-Acetylneuraminate + Phosphate  (cytosol)
   Genes: WP_066803292.1

2. Murein D,D-carboxypeptidase (murein5p3p) (periplasm), EC 3.4.16.4
   H2O + Two linked disacharide pentapeptide and tripeptide murein units (uncrosslinked, middle of chain) -> D-Alanine + Two linked disacharide tetrapeptide and tripeptide murein units (uncrosslinked, middle of chain)  (periplasm)

3. Murein polymerizing transglycosylase
   2 Undecaprenyl-diphospho-N-acetylmuramoyl-(N-acetylglucosamine)-L-ala-D-glu-meso-2,6-diaminopimeloyl-D-ala-D-ala [cytosol] -> 2 H+ [cytosol] + 2 Undecaprenyl diphosphate [cytosol] + Two linked disacharide pentapeptide murein units (uncrosslinked, middle of chain) [periplasm]
   Genes: WP_066801528.1 or WP_066802854.1

4. Murein crosslinking transpeptidase 1A:(A2pm->D-ala) (periplasm)
   Two linked disacharide pentapeptide murein units (uncrosslinked, middle of chain) -> D-Alanine + Two disacharide linked murein units, pentapeptide crosslinked tetrapeptide (A2pm->D-ala) (middle of chain)  (periplasm)
   Genes: WP_066799356.1

5. Murein D,D-carboxypeptidase (murein5px4p) (periplasm), EC 3.4.16.4
   H2O + Two disacharide linked murein units, pentapeptide crosslinked tetrapeptide (A2pm->D-ala) (middle of chain) -> D-Alanine + Two disacharide linked murein units, tetrapeptide corsslinked tetrapeptide (A2pm->D-ala) (middle of chain)  (periplasm)

6. Murein crosslinking transpeptidase 1B:(A2pm->A2pm) (periplasm)
   Two linked disacharide pentapeptide murein units (uncrosslinked, middle of chain) -> D-Alanyl-D-alanine + Two disacharide linked murein units, pentapeptide corsslinked tripeptide (A2pm->A2pm) (middle of chain)  (periplasm)
   Genes: WP_066799356.1

7. Murein L,D-carboxypeptidase (murein5px3p) (periplasm), EC 3.4.17.13
   H2O + Two disacharide linked murein units, pentapeptide corsslinked tripeptide (A2pm->A2pm) (middle of chain) -> D-Alanyl-D-alanine + Two disacharide linked murein units, tripeptide crosslinked tripeptide (A2pm->A2pm) (middle of chain)  (periplasm)

8. Murein polymerizing transglycosylase 2 (three linked units)
   Undecaprenyl-diphospho-N-acetylmuramoyl-(N-acetylglucosamine)-L-ala-D-glu-meso-2,6-diaminopimeloyl-D-ala-D-ala [cytosol] + Two linked disacharide pentapeptide murein units (uncrosslinked, middle of chain) [periplasm] -> H+ [cytosol] + Undecaprenyl diphosphate [cytosol] + Three linked disacharide pentapeptide murein units (uncrosslinked, middle of chain) [periplasm]

9. Murein crosslinking transpeptidase 1A:(A2pm->D-ala) (periplasm)
   Three linked disacharide pentapeptide murein units (uncrosslinked, middle of chain) -> 2 D-Alanine + Three disacharide linked murein units (pentapeptide crosslinked tetrapeptide (A2pm->D-ala) tetrapeptide corsslinked tetrapeptide (A2pm->D-ala)) (middle of chain)  (periplasm)
   Genes: WP_066799356.1

10. Murein D,D-carboxypeptidase (murein5px4px4p) (periplasm), EC 3.4.16.4
   H2O + Three disacharide linked murein units (pentapeptide crosslinked tetrapeptide (A2pm->D-ala) tetrapeptide corsslinked tetrapeptide (A2pm->D-ala)) (middle of chain) -> D-Alanine + Three disacharide linked murein units (tetrapeptide crosslinked tetrapeptide (A2pm->D-ala) & tetrapeptide corsslinked tetrapeptide (A2pm->D-ala)) (middle of chain)  (periplasm)

Subsystem: Murein Biosynthesis